Proteasomal Pup-dependent pathway in Actinacidiphila yanglinensis

Class: Protein degradation. Proteins placed by automatic annotation (unreviewed entries).

Other members. Genes: pafA (SAMN05216223_106139, A0A1H6B255), prcB (SAMN05216223_106143, A0A1H6B2C1), prcA (SAMN05216223_106142, A0A1H6B3E2), pup (SAMN05216223_106144, A0A1H6B3G9)
